One subsystem of Paraburkholderia_fungorum_MAG_07__testmultiplegenomes_RAST_fbamodel_SEED_model (TheMEMOLab/SalmonMicrobialGenomeAtlas_SMGA), a genome-scale metabolic model of Paraburkholderia fungorum: 11 reactions and 17 genes.
The model file names no subsystems; reactions are grouped by the subsystem or pathway that their identifiers have in BiGG, VMH, KEGG or MetaCyc, so a group may be only a fragment of its pathway.

1. 2 3 Dihydroxy 3 methylpentanoate NADP plus oxidoreductase isomerizing, EC 1.1.1.86
   NADP + 2,3-Dihydroxy-3-methylvalerate <-> NADPH + H+ + (R)-3-Hydroxy-3-methyl-2-oxopentanoate  (cytosol_0)
   Genes: Paraburkholderia_fungorum_MAG_07__testmultiplegenomes.RAST.CDS.8179

2. L-Valine:pyruvate aminotransferase, EC 2.6.1.66
   Pyruvate + L-Valine <-> L-Alanine + 3-Methyl-2-oxobutanoate  (cytosol_0)
   Genes: Paraburkholderia_fungorum_MAG_07__testmultiplegenomes.RAST.CDS.7122

3. acetyl CoA 3 methyl 2 oxobutanoate C acetyltransferase thioester hydrolysing carboxymethyl forming, EC 2.3.3.13, 4.1.3.12
   H2O + Acetyl-CoA + 3-Methyl-2-oxobutanoate -> CoA + H+ + 2-Isopropylmalate  (cytosol_0)
   Genes: Paraburkholderia_fungorum_MAG_07__testmultiplegenomes.RAST.CDS.5771 or Paraburkholderia_fungorum_MAG_07__testmultiplegenomes.RAST.CDS.4334 or Paraburkholderia_fungorum_MAG_07__testmultiplegenomes.RAST.CDS.8176

4. 2-Isopropylmalate hydro-lyase, EC 4.2.1.33
   2-Isopropylmalate <-> H2O + 2-Isopropylmaleate  (cytosol_0)
   Genes: (Paraburkholderia_fungorum_MAG_07__testmultiplegenomes.RAST.CDS.7351 or Paraburkholderia_fungorum_MAG_07__testmultiplegenomes.RAST.CDS.2305) or ((Paraburkholderia_fungorum_MAG_07__testmultiplegenomes.RAST.CDS.7352 or Paraburkholderia_fungorum_MAG_07__testmultiplegenomes.RAST.CDS.2303 or Paraburkholderia_fungorum_MAG_07__testmultiplegenomes.RAST.CDS.9199) and (Paraburkholderia_fungorum_MAG_07__testmultiplegenomes.RAST.CDS.7351 or Paraburkholderia_fungorum_MAG_07__testmultiplegenomes.RAST.CDS.2305)) or (Paraburkholderia_fungorum_MAG_07__testmultiplegenomes.RAST.CDS.7352 or Paraburkholderia_fungorum_MAG_07__testmultiplegenomes.RAST.CDS.9199 or Paraburkholderia_fungorum_MAG_07__testmultiplegenomes.RAST.CDS.2303)

5. 3-Isopropylmalate hydro-lyase, EC 4.2.1.33
   3-Isopropylmalate <-> H2O + 2-Isopropylmaleate  (cytosol_0)
   Genes: (Paraburkholderia_fungorum_MAG_07__testmultiplegenomes.RAST.CDS.2305 or Paraburkholderia_fungorum_MAG_07__testmultiplegenomes.RAST.CDS.7351) or ((Paraburkholderia_fungorum_MAG_07__testmultiplegenomes.RAST.CDS.7352 or Paraburkholderia_fungorum_MAG_07__testmultiplegenomes.RAST.CDS.9199 or Paraburkholderia_fungorum_MAG_07__testmultiplegenomes.RAST.CDS.2303) and (Paraburkholderia_fungorum_MAG_07__testmultiplegenomes.RAST.CDS.7351 or Paraburkholderia_fungorum_MAG_07__testmultiplegenomes.RAST.CDS.2305)) or (Paraburkholderia_fungorum_MAG_07__testmultiplegenomes.RAST.CDS.2303 or Paraburkholderia_fungorum_MAG_07__testmultiplegenomes.RAST.CDS.9199 or Paraburkholderia_fungorum_MAG_07__testmultiplegenomes.RAST.CDS.7352)

6. 3-Isopropylmalate:NAD+ oxidoreductase, EC 1.1.1.85
   NAD + 3-Isopropylmalate <-> NADH + H+ + 2-isopropyl-3-oxosuccinate  (cytosol_0)
   Genes: Paraburkholderia_fungorum_MAG_07__testmultiplegenomes.RAST.CDS.2306

7. 2-Oxo-4-methyl-3-carboxypentanoate decarboxylation
   H+ + 2-isopropyl-3-oxosuccinate -> CO2 + 4MOP  (cytosol_0)
   Genes: unknown gene

8. 2 3 Dihydroxy 3 methylpentanoate hydro lyase, EC 4.2.1.9
   2,3-Dihydroxy-3-methylvalerate -> H2O + 3MOP  (cytosol_0)
   Genes: Paraburkholderia_fungorum_MAG_07__testmultiplegenomes.RAST.CDS.2237 or Paraburkholderia_fungorum_MAG_07__testmultiplegenomes.RAST.CDS.8549 or Paraburkholderia_fungorum_MAG_07__testmultiplegenomes.RAST.CDS.8909 or Paraburkholderia_fungorum_MAG_07__testmultiplegenomes.RAST.CDS.7329

9. 2R 3S 3 methylmalate NAD plus oxidoreductase, EC 1.1.1.85
   NADH + CO2 + 2-Oxobutyrate <-> NAD + D-erythro-3-Methylmalate  (cytosol_0)
   Genes: Paraburkholderia_fungorum_MAG_07__testmultiplegenomes.RAST.CDS.2306

10. 2 3 Dihydroxy 3 methylbutanoate NADP plus oxidoreductase isomerizing, EC 1.1.1.86
   NADP + 2,3-Dihydroxy-isovalerate <-> NADPH + H+ + 2-Oxo-3-hydroxyisovalerate  (cytosol_0)
   Genes: Paraburkholderia_fungorum_MAG_07__testmultiplegenomes.RAST.CDS.8179

11. pyruvate 2 oxobutanoate acetaldehydetransferase decarboxylating, EC 2.2.1.6
   Pyruvate + H+ + 2-Oxobutyrate -> CO2 + 2-Aceto-2-hydroxybutanoate  (cytosol_0)
   Genes: Paraburkholderia_fungorum_MAG_07__testmultiplegenomes.RAST.CDS.8181 or Paraburkholderia_fungorum_MAG_07__testmultiplegenomes.RAST.CDS.8180

Subsystem: Valine, leucine and isoleucine biosynthesis